Target: Hinfp
Organism: Mus musculus (translated from human by orthology)
Evidence: text mining, prediction, high-throughput screens or automatic expansion of pathway diagrams; not curated as such by hand
Identifier: Q8K1K9
Protein name: Histone H4 transcription factor

Text-mined or predicted regulation:
- Hinfp (Histone H4 transcription factor) induces transcription of Hinfp [ExTRI; PMID 14585971, 17826007, 21605641]
- Sp1 induces transcription of Hinfp [ExTRI, GEREDB; PMID 17826007]
- Transcription factors without a cited paper, each regulates transcription of Hinfp: Ctcf, Egr1, Fos, Mitf, Stat1 [PAZAR, DoRothEA confidence D]; Ets1 [HOCOMOCO, PAZAR, DoRothEA confidence C]; Max, Nrf1, Usf1 [ENCODE-proximal]